Lipopolysaccharide biosynthesis - Acutalibacter muris
KEGG pathway amur00540
Organism: Acutalibacter muris (Prokaryotes > Bacteria > Clostridia > Acutalibacter)
Derived from the reference map by orthology, which does not show that the pathway is active here.
Class: Metabolism > Glycan biosynthesis and metabolism

Lipopolysaccharide (LPS) is the major component of the outer membrane of Gram-negative bacteria consisting of three domains: a hydrophobic anchor called lipid A, a non-repeating core oligosaccharide (OS) and a repetitive glycan polymer called O-antigen or O-polysaccharide (O-PS). The enzymes for the biosynthesis of lipid A are well conserved among Gram-negative bacterial species. The core OS connecting lipid A with O-antigen is divided into inner and outer parts. Five core types, K-12 and R1-R4, are identified in Escherichia coli, with the common inner part composed of Kdo (ketodeoxyoctulosonic acid) and Hep (heptose) residues and the outer part made of various sugar residues. O-antigen is the most variable part used for serotyping of pathogenic Escherichia coli, where about 170 types are known. All three domains are involved in toxicity, pathogenicity, antimicrobial resistance and other activities.

## Reactions
- Sedoheptulose 7-phosphate <=> D-glycero-beta-D-manno-Heptose 7-phosphate (R05645, EC 5.3.1.28). Catalysed by D-sedoheptulose 7-phosphate isomerase: ADH66_07415.
- Sedoheptulose 7-phosphate <=> D-glycero-alpha-D-manno-Heptose 7-phosphate (R09769, EC 5.3.1.28). Catalysed by D-sedoheptulose 7-phosphate isomerase: ADH66_07415.
- D-glycero-alpha-D-manno-Heptose 7-phosphate => D-glycero-alpha-D-manno-Heptose 1,7-bisphosphate. D-glycero-alpha-D-manno-Heptose 7-phosphate + ATP <=> D-glycero-alpha-D-manno-Heptose 1,7-bisphosphate + ADP (R09770, EC 2.7.1.168). Catalysed by D-glycero-alpha-D-manno-heptose-7-phosphate kinase: ADH66_07410.
